Path2Models BMID000000142265: Peptidoglycan biosynthesis
Organism: Clostridium cf. saccharolyticum K10
14 reactions and 10 genes.
The model assigns no subsystems; reactions are grouped by the KEGG pathway of their KEGG reaction, so a group may be only a fragment of its pathway. Arrows are two-way because the pipeline did not curate directions.

- H(+) + UDP-N-acetylmuramoyl-L-alanyl-D-glutamyl-6-carboxy-L-lysyl-D-alanyl-D-alanine + ADP + phosphate ⇌ UDP-N-acetylmuramoyl-L-alanyl-D-gamma-glutamyl-meso-2,6-diaminoheptanedioate(4-) + ATP + D-alanyl-D-alanine in the intracellular. UDP-N-acetylmuramoyl-L-alanyl-D-glutamyl-meso-2,6-diaminoheptanedioate:D-alanyl-D-alanine ligase(ADP-forming) (EC 6.3.2.10, 6.3.2.15), encoded by CLS_27140. KEGG R04617.
- H(+) + D-alanyl-D-alanine + ADP + phosphate ⇌ 2 D-alanine zwitterion + ATP in the intracellular. D-alanine:D-alanine ligase (ADP-forming) (EC 6.3.2.4), encoded by CLS_35830. KEGG R01150.
- H(+) + ADP + UDP-N-acetyl-alpha-D-muramoyl-L-alanyl-gamma-D-glutamyl-L-lysyl-D-alanyl-D-alanine + phosphate ⇌ ATP + D-alanyl-D-alanine + UDP-N-acetylmuramoyl-L-alanyl-D-gamma-glutamyl-L-lysine(3-) in the intracellular. UDP-N-acetylmuramoyl-L-alanyl-D-glutamyl-L-lysine:alanyl-D-alanine ligase (ADP-forming) (EC 6.3.2.10), encoded by CLS_27140. KEGG R04573.
- H(+) + UDP-N-acetylmuramoyl-L-alanyl-D-gamma-glutamyl-meso-2,6-diaminoheptanedioate(4-) + ADP + phosphate ⇌ ATP + meso-2,6-diaminopimelic acid dizwitterion + UDP-N-acetylmuramoyl-L-alanyl-D-glutamate(4-) in the intracellular. UDP-N-acetylmuramoyl-L-alanyl-D-glutamate:(L)-meso-2,6-diaminoheptanedioate gamma-ligase (ADP-forming) (EC 6.3.2.13), encoded by CLS_27150. KEGG R02788.
- H(+) + ADP + phosphate + UDP-N-acetylmuramoyl-L-alanyl-D-glutamate(4-) ⇌ UDP-N-acetylmuramoyl-L-alaninate(3-) + ATP + D-glutamate in the intracellular. UDP-N-acetylmuramoyl-L-alanine:D-glutamate ligase(ADP-forming) (EC 6.3.2.9), encoded by CLS_38100. KEGG R02783.
- H(+) + UDP-N-acetylmuramoyl-L-alaninate(3-) + ADP + phosphate ⇌ ATP + L-alanine zwitterion + UDP-N-acetyl-alpha-D-muramate in the intracellular. UDP-N-acetylmuramate:L-alanine ligase (ADP-forming) (EC 6.3.2.8), encoded by CLS_00720. KEGG R03193.
- H(+) + NADH(2-) + UDP-N-acetyl-3-O-(1-carboxylatovinyl)-alpha-D-glucosamine ⇌ UDP-N-acetyl-alpha-D-muramate + NAD(+) in the intracellular. UDP-N-acetylmuramate:NADP+ oxidoreductase (EC 1.1.1.158), encoded by CLS_15780. KEGG R03191.
- H(+) + UDP-N-acetyl-3-O-(1-carboxylatovinyl)-alpha-D-glucosamine + NADPH ⇌ NADP(+) + UDP-N-acetyl-alpha-D-muramate in the intracellular. UDP-N-acetylmuramate:NADP+ oxidoreductase (EC 1.1.1.158), encoded by CLS_15780. KEGG R03192.
- H2O + Undecaprenyl diphosphate ⇌ H(+) + ditrans,octacis-undecaprenyl phosphate + phosphate in the intracellular. undecaprenyl-diphosphate phosphohydrolase (EC 3.6.1.27), encoded by CLS_36380. KEGG R05627.
- undecaprenyldiphosphonato-N-acetylmuramoyl-L-alanyl-D-gamma-glutamyl-L-lysyl-D-alanyl-D-alanine + UMP(2-) ⇌ UDP-N-acetyl-alpha-D-muramoyl-L-alanyl-gamma-D-glutamyl-L-lysyl-D-alanyl-D-alanine + ditrans,octacis-undecaprenyl phosphate in the intracellular. UDPMurAc(oyl-L-Ala-D-gamma-Glu-L-Lys-D-Ala-D-Ala):undecaprenyl-phosphate phospho-N-acetylmuramoyl-pentapeptide-transferase (EC 2.7.8.13), encoded by CLS_38090. KEGG R05629.
- UDP-N-acetylmuramoyl-L-alanyl-D-glutamyl-6-carboxy-L-lysyl-D-alanyl-D-alanine + ditrans,octacis-undecaprenyl phosphate ⇌ N-acetylmuramoyl-L-alanyl-D-glutamyl-meso-2,6-diaminopimelyl-D-alanyl-D-alanine-diphosphoundecaprenol + UMP(2-) in the intracellular. UDP-N-acetylmuramoyl-L-alanyl-gamma-D-glutamyl-meso-2,6-diaminopimeloyl-D-alanyl-D-alanine:undecaprenyl-phosphate phospho-N-acetylmuramoyl-pentapeptide-transferase (EC 2.7.8.13), encoded by CLS_38090. KEGG R05630.
- H(+) + N-acetylmuramoyl-L-alanyl-D-glutamyl-meso-2,6-diaminopimelyl-D-alanyl-D-alanine-diphosphoundecaprenyl-N-acetylglucosamine + UDP ⇌ N-acetylmuramoyl-L-alanyl-D-glutamyl-meso-2,6-diaminopimelyl-D-alanyl-D-alanine-diphosphoundecaprenol + UDP-N-acetyl-alpha-D-glucosamine(2-) in the intracellular. UDP-N-acetyl-D-glucosamine:undecaprenyl-diphospho-N-acetylmuramoyl-L-alanyl-gamma-D-glutamyl-meso-2,6-diaminopimeloyl-D-alanyl-D-alanine 4-beta-N-acetylglucosaminlytransferase (EC 2.4.1.227), encoded by CLS_00130. KEGG R05032, R06174.
- UDP-N-acetyl-alpha-D-glucosamine(2-) + phosphoenolpyruvate ⇌ UDP-N-acetyl-3-O-(1-carboxylatovinyl)-alpha-D-glucosamine + phosphate in the intracellular. Phosphoenolpyruvate:UDP-N-acetyl-D-glucosamine 1-carboxyvinyl-transferase (EC 2.5.1.7), encoded by CLS_10440. KEGG R00660.
- H(+) + undecaprenyldiphosphonato-N-acetyl-(N-acetylglucosaminyl)muramoyl-L-alanyl-gamma-D-glutamyl-L-lysyl-D-alanyl-D-alanine + UDP ⇌ undecaprenyldiphosphonato-N-acetylmuramoyl-L-alanyl-D-gamma-glutamyl-L-lysyl-D-alanyl-D-alanine + UDP-N-acetyl-alpha-D-glucosamine(2-) in the intracellular. UDP-N-acetyl-D-glucosamine:N-acetyl-alpha-D-muramyl(oyl-L-Ala-gamma-D-Glu-L-Lys-D-Ala-D-Ala)-diphosphoundecaprenol 4-beta-N-acetylglucosaminlytransferase (EC 2.4.1.227), encoded by CLS_00130. KEGG R05662, R06173.

Genes: CLS_27140, CLS_27150, CLS_00720, CLS_38100, CLS_35830, CLS_10440, CLS_15780, CLS_36380, CLS_00130, CLS_38090